# Coenzyme metabolism > tetrahydrofolate metabolism > pterin biosynthesis > Nudix-type hydrolase

Organism: Vaccinium macrocarpon
Source: MapMan bin assignment (PLAZA 5.0)

Genes assigned to this bin (1):
- vmacro10513

Identifier: 7.5.2.2
Parent bin: Coenzyme metabolism > tetrahydrofolate metabolism > pterin biosynthesis
